pentose phosphate pathway (oxidative branch) I

Organism: Trifolium pratense
Source: RedcloverCyc enzyme list, placed on PMN pathways by enzyme name (computationally predicted pathway/genome database)

Steps:
1. D-glucopyranose 6-phosphate + NADP+ => 6-phospho D-glucono-1,5-lactone + NADPH + H+ (EC 1.1.1.49; GLU6PDEHYDROG-RXN)
   enzyme: NADP+-dependent glucose-6-phosphate dehydrogenase, encoded by TP57577_TGAC_V2_GENE8746, TP57577_TGAC_V2_GENE29002, TP57577_TGAC_V2_GENE1627, TP57577_TGAC_V2_GENE9068, TP57577_TGAC_V2_GENE2924
2. 6-phospho D-glucono-1,5-lactone + H2O => H+ + D-gluconate 6-phosphate (EC 3.1.1.31; 6PGLUCONOLACT-RXN)
   enzyme: 6-phosphogluconolactonase, encoded by TP57577_TGAC_V2_GENE33636, TP57577_TGAC_V2_GENE11013, TP57577_TGAC_V2_GENE33638, TP57577_TGAC_V2_GENE33313, TP57577_TGAC_V2_GENE33342, TP57577_TGAC_V2_GENE23759, TP57577_TGAC_V2_GENE33353
3. D-gluconate 6-phosphate + NADP+ => D-ribulose 5-phosphate + CO2 + NADPH (EC 1.1.1.44; RXN-9952)
   enzyme: 6-phosphogluconate dehydrogenase, decarboxylating, encoded by TP57577_TGAC_V2_GENE14742, TP57577_TGAC_V2_GENE3296

Genes (14): TP57577_TGAC_V2_GENE8746, TP57577_TGAC_V2_GENE29002, TP57577_TGAC_V2_GENE1627, TP57577_TGAC_V2_GENE9068, TP57577_TGAC_V2_GENE2924, TP57577_TGAC_V2_GENE33636, TP57577_TGAC_V2_GENE11013, TP57577_TGAC_V2_GENE33638, TP57577_TGAC_V2_GENE33313, TP57577_TGAC_V2_GENE33342, TP57577_TGAC_V2_GENE23759, TP57577_TGAC_V2_GENE33353, TP57577_TGAC_V2_GENE14742, TP57577_TGAC_V2_GENE3296

Identifier: OXIDATIVEPENT-PWY
Pathway class: Pentose Phosphate Pathways
Part of: pentose phosphate pathway
Linked pathways: D-ribulose 5-phosphate -> pentose phosphate pathway (non-oxidative branch); D-gluconate 6-phosphate -> Entner-Doudoroff shunt
Evidence in the reference record: experimental

Summary (from the reference record of this pathway):
General Information: The pentose phosphate pathway is an alternative way of oxidizing glucose. This oxidation is coupled with NADPH synthesis. The pathway has two primary reaction sequences: the pentose phosphate pathway (oxidative branch) I and the pentose phosphate pathway (non-oxidative branch). In the former (the branch represented here), β-D-glucose 6-phosphate is oxidized to D-ribulose 5-phosphate; this step is the source of reducing equivalents for biosynthesis reactions in the shape of NADPH. The subsequent non-oxidative portion represents a series of transaldolase and transketolase reactions, in which D-ribulose 5-phosphate is converted into β-D-fructofuranose 6-phosphate and D-glyceraldehyde 3-phosphate. As a result this pathway is a source of reducing power and is also important for the conversion of hexoses to pentoses. This pathway is usually understood to be cytosolic. However, it was shown in spinach that the complete set of pentose phosphate pathway enzymes could be found in the chloroplasts of leaf cells, whereas only enzymes covering the first two steps of the pathway could be found in the cytosol [PMID 12228497].
